Pathway: Methane metabolism - Crateriforma spongiae
KEGG pathway cspn00680
Organism: Crateriforma spongiae (Prokaryotes > Bacteria > Planctomycetota > Crateriforma)
The steps and any description are KEGG's general ones. This genome's genes are matched to them by orthology.
Only part of this genome's gene assignments is listed here.
Class: Metabolism > Energy metabolism

Formaldehyde assimilation, ribulose monophosphate pathway (module M00345, complete in this genome)
1. D-Ribulose 5-phosphate + Formaldehyde => D-arabino-Hex-3-ulose 6-phosphate. Reaction R05338.
2. D-arabino-Hex-3-ulose 6-phosphate => D-Fructose 6-phosphate. Reaction R05339.
3. D-Fructose 6-phosphate => D-Fructose 1,6-bisphosphate. ATP + D-Fructose 6-phosphate <=> ADP + D-Fructose 1,6-bisphosphate (R00756, EC 2.7.1.11). Catalysed by ATP-dependent phosphofructokinase / diphosphate-dependent phosphofructokinase: ACLV6H_13180.
4. D-Fructose 1,6-bisphosphate <=> D-Glyceraldehyde 3-phosphate. D-Fructose 1,6-bisphosphate <=> Glycerone phosphate + D-Glyceraldehyde 3-phosphate (R01068, EC 4.1.2.13). Catalysed by fructose-bisphosphate aldolase, class II: fba (ACLV6H_14840).

Further reactions
* Glycine => L-Serine. 5,10-Methylenetetrahydrofolate + Glycine + H2O <=> Tetrahydrofolate + L-Serine (R00945, EC 2.1.2.1). Catalysed by glycine hydroxymethyltransferase: glyA (ACLV6H_08815).
* Oxaloacetate => (S)-Malate. (S)-Malate + NAD+ <=> Oxaloacetate + NADH + H+ (R00342, EC 1.1.1.37). Catalysed by malate dehydrogenase: mdh (ACLV6H_18595).
* Formylmethanofuran => 5-Formyl-5,6,7,8-tetrahydromethanopterin. Formylmethanofuran + 5,6,7,8-Tetrahydromethanopterin <=> Methanofuran + 5-Formyl-5,6,7,8-tetrahydromethanopterin (R03390, EC 2.3.1.101). Catalysed by formylmethanofuran--tetrahydromethanopterin N-formyltransferase: fhcD (ACLV6H_03155), fhcD (ACLV6H_25405).
* 5-Formyl-5,6,7,8-tetrahydromethanopterin <=> 5,10-Methenyltetrahydromethanopterin. 5,10-Methenyltetrahydromethanopterin + H2O <=> 5-Formyl-5,6,7,8-tetrahydromethanopterin + H+ (R03464, EC 3.5.4.27). Catalysed by methenyltetrahydromethanopterin cyclohydrolase: mch (ACLV6H_23310).
* Acetate <=> Acetyl phosphate. ATP + Acetate <=> ADP + Acetyl phosphate (R00315, EC 2.7.2.1). Catalysed by acetate kinase: ACLV6H_08380.
* Acetyl phosphate <=> Acetyl-CoA. Acetyl-CoA + Orthophosphate <=> CoA + Acetyl phosphate (R00230, EC 2.3.1.8). Catalysed by phosphate acetyltransferase: pta (ACLV6H_08385).
* Acetate <=> Acetyl-CoA. ATP + Acetate + CoA <=> AMP + Diphosphate + Acetyl-CoA (R00235, EC 6.2.1.1). Catalysed by acetyl-CoA synthetase: acs (ACLV6H_23225).
* (2R)-3-Sulfolactate => 3-Sulfopyruvate. (2R)-3-Sulfolactate + NAD+ <=> 3-Sulfopyruvate + NADH + H+ (R07136, EC 1.1.1.37). Catalysed by malate dehydrogenase: mdh.
* 3-Phosphonooxypyruvate => O-Phospho-L-serine. O-Phospho-L-serine + 2-Oxoglutarate <=> 3-Phosphonooxypyruvate + L-Glutamate (R04173, EC 2.6.1.52). Catalysed by phosphoserine aminotransferase: serC (ACLV6H_11380).
* L-Serine => 5,10-Methylenetetrahydromethanopterin. L-Serine + 5,6,7,8-Tetrahydromethanopterin <=> 5,10-Methylenetetrahydromethanopterin + Glycine + H2O (R09099, EC 2.1.2.1). Catalysed by glycine hydroxymethyltransferase: glyA.
* 2-Phospho-D-glycerate <=> 3-Phospho-D-glycerate (R01518, EC 5.4.2.12). Catalysed by 2,3-bisphosphoglycerate-independent phosphoglycerate mutase: gpmI (ACLV6H_14460); 2,3-bisphosphoglycerate-independent phosphoglycerate mutase: ACLV6H_23295.

Modules complete in this genome
* Formaldehyde assimilation, ribulose monophosphate pathway (M00345)
